A KEGG organism pathway
Organism: Kluyvera genomosp. 3 (Prokaryotes > Bacteria > Enterobacteria > Kluyvera)
Projected from a reference pathway through KEGG orthologs, so not all of it need apply to this organism.
Only part of this genome's gene assignments is listed here.

Reactions:
- Malonyl-CoA + Acyl-carrier protein => Malonyl-[acyl-carrier protein]. Malonyl-CoA + Acyl-carrier protein <=> CoA + Malonyl-[acyl-carrier protein] (R01626, EC 2.3.1.39). Catalysed by [acyl-carrier-protein] S-malonyltransferase: fabD (GY169_14615).
- Apo-[acyl-carrier protein] => Acyl-carrier protein. CoA + Apo-[acyl-carrier protein] <=> Adenosine 3',5'-bisphosphate + Acyl-carrier protein (R01625, EC 2.7.8.7). Catalysed by holo-[acyl-carrier protein] synthase: GY169_05820; enterobactin synthetase component D / holo-[acyl-carrier protein] synthase: entD (GY169_17260).

The pathway described above: Mycolic acid biosynthesis - Kluyvera genomosp. 3
KEGG pathway kgn00074
Class: Metabolism > Lipid metabolism

Mycolic acids are alpha-alkyl, beta-hydroxy long-chain fatty acids, which are essential components of the cell walls of mycobacteria and related bacteria such as Nocardia and Rhodococcus. The structures of mycolic acids are composed of a meromycolic chain and an alpha-branch. Functional groups and carbon chain lengths vary depending on the genus, species and strain levels of bacteria. Corynebacteria also synthesize mycolic acids, called corynomycolic acids, which are shorter and less modified than mycobacterial mycolic acids. In mycobacteria, the biosynthetic pathway starts with de novo synthesis and elongation of fatty acids by FAS I and FAS II, respectively. FAS II products undergo further elongation, desaturation and modification to produce meromycolic acids, while carboxylation of very-long-chain acyl-CoA further elongated by FAS I yields carboxyacyl-CoA (alpha-branch). Mycolic beta-ketoester formed by condensation of the activated meromycolic chain and the carboxylated acyl chain, upon reduction, leads to the mature mycolate, TMM (trehalose monomycolate). Mycolyltransferase (Ag85) then catalyzes the transfer of a mycolate from TMM to the cell wall arabinogalactan and to other TMMs to form mAGP and TDM (trehalose dimycolate), respectively.
